Organism: Candidatus Uabimicrobium amorphum SRT547, genome GCF_009002475.1 (Planctomycetota); 12 of 21 orthologous groups of one pathway present.

- SUI1, Translation initiation factor 1 (eIF-1/SUI1) (COG0023): UABAM_RS03545 (WP_151966624.1, 104 aa)
- TufA, Translation elongation factor EF-Tu, a GTPase (COG0050): UABAM_RS19445 (WP_151969663.1, 397 aa)
- Pth, Peptidyl-tRNA hydrolase (COG0193; EC 3.1.1.29): UABAM_RS00855 (WP_229759342.1, 192 aa)
- PrfA, Protein chain release factor RF1 (COG0216): UABAM_RS06000 (WP_151967096.1, 360 aa)
- Efp, Translation elongation factor P (EF-P)/translation initiation factor 5A (eIF-5A) (COG0231): UABAM_RS12225 (WP_151968289.1, 187 aa)
- Tsf, Translation elongation factor EF-Ts (COG0264): UABAM_RS19275 (WP_151969634.1, 199 aa)
- InfC, Translation initiation factor IF-3 (COG0290): UABAM_RS09125 (WP_229759374.1, 172 aa)
- InfA, Translation initiation factor IF-1 (COG0361): UABAM_RS17910 (WP_151969382.1, 74 aa)
- FusA, Translation elongation factor EF-G, a GTPase (COG0480): UABAM_RS05575 (WP_151967013.1, 693 aa), UABAM_RS19500 (WP_151969672.1, 682 aa), UABAM_RS32190 (WP_173013702.1, 665 aa)
- InfB, Translation initiation factor IF-2, a GTPase (COG0532): UABAM_RS29415 (WP_151971564.1, 804 aa)
- PrfB, Protein chain release factor PrfB (COG1186): UABAM_RS01405 (WP_151966201.1, 365 aa), UABAM_RS30835 (WP_151971832.1, 142 aa)
- SelB, Selenocysteine-specific translation elongation factor SelB (COG3276): UABAM_RS10100 (WP_151967881.1, 629 aa)
Not found in this genome: SUI2 (COG1093), GCD2 (COG1184), eRF1 (COG1503), GCD7 (COG1601), TIF6 (COG1976), EFB1 (COG2092), PrfC (COG4108), TEF1 (COG5256), GCD11 (COG5257)

Pathway or system: Translation factors.
